# Bacillus subtilis SRCM104008

Carbohydrate-active enzymes of this genome, by CAZy family (locus or protein name [GenBank protein]).
Taxonomy ID: 1423
Lineage: cellular organisms; Bacteria; Bacillati; Bacillota; Bacilli; Caryophanales; Bacillaceae; Bacillus; group; Bacillus subtilis
Glycoside Hydrolases (GH) in 49 proteins; GlycosylTransferases (GT) in 47 proteins; Polysaccharide Lyases (PL) in 7 proteins; Carbohydrate Esterases (CE) in 12 proteins; Carbohydrate-Binding Modules (CBM) in 25 proteins

GH1
  EQJ08_01980 [QAS19172.1]
  EQJ08_20085 [QAS22496.1]
  EQJ08_20505 [QAS22578.1]
  EQJ08_03175 [QAS19379.1]
GH3
  EQJ08_01045 [QAS19001.1]
GH4
  EQJ08_19750 [QAS22439.1]
  EQJ08_03820 [QAS19494.1]
  EQJ08_15165 [QAS21604.1]
  EQJ08_04335 [QAS19594.1]
GH5+CBM3
  EQJ08_09725 [QAS20594.1]
GH11
  EQJ08_10140 [QAS20670.1]
GH13
  EQJ08_01635 [QAS19108.1]
  EQJ08_15810 [QAS21703.1]
  EQJ08_17610 [QAS22037.1]
  EQJ08_04155 (TreC) [QAS19559.1]
GH13+CBM26
  EQJ08_01785 (AmyE) [QAS19136.1]
GH16
  EQJ08_19995 [QAS22486.1]
GH18
  EQJ08_07430 [QAS20159.1]
  EQJ08_17350 [QAS21990.1]
GH23
  EQJ08_10295 [QAS20692.1]
  EQJ08_06200 [QAS22711.1]
GH26
  EQJ08_03195 [QAS19383.1]
GH30
  EQJ08_09735 [QAS20596.1]
GH32
  EQJ08_19460 [QAS22383.1]
  EQJ08_17565 [QAS22030.1]
GH32+CBM66
  EQJ08_13525 [QAS21293.1]
GH42
  EQJ08_17405 [QAS22001.1]
GH43
  EQJ08_20115 [QAS22502.1]
  EQJ08_14480 [QAS21475.1]
GH43+CBM6
  EQJ08_09740 (XynD) [QAS20597.1]
GH43+CBM91
  EQJ08_09410 [QAS20540.1]
GH46
  EQJ08_13450 [QAS21278.1]
GH51
  EQJ08_14435 [QAS21466.1]
  EQJ08_14320 [QAS21445.1]
GH53
  EQJ08_17400 [QAS22000.1]
GH65
  EQJ08_17615 [QAS22797.1]
GH68
  EQJ08_17560 [QAS22029.1]
GH73
  EQJ08_15705 [QAS21684.1]
  EQJ08_18265 [QAS22160.1]
GH105
  EQJ08_03755 [QAS19482.1]
  EQJ08_15080 [QAS22770.1]
GH126
  EQJ08_02435 [QAS19257.1]
GH171
  EQJ08_01040 [QAS19000.1]
GHnc
  EQJ08_04350 [QAS19597.1]
GT1
  EQJ08_10455 [QAS20722.1]
  EQJ08_03115 [QAS19368.1]
  EQJ08_06570 [QAS19992.1]
GT2
  EQJ08_10660 [QAS20762.1]
  EQJ08_18155 [QAS22139.1]
  EQJ08_07210 [QAS20116.1]
  EQJ08_06950 [QAS20067.1]
  EQJ08_17475 [QAS22014.1]
  EQJ08_18220 [QAS22152.1]
  EQJ08_02450 [QAS19259.1]
  EQJ08_03915 [QAS19513.1]
  EQJ08_17500 [QAS22019.1]
  EQJ08_18185 [QAS22145.1]
  EQJ08_04550 [QAS19637.1]
  EQJ08_18120 [QAS22133.1]
  EQJ08_19390 [QAS22369.1]
  EQJ08_17485 [QAS22016.1]
  EQJ08_19430 [QAS22377.1]
  EQJ08_18215 [QAS22151.1]
GT4
  EQJ08_12360 [QAS21080.1]
  EQJ08_18140 [QAS22137.1]
  EQJ08_15480 [QAS21665.1]
  EQJ08_17495 [QAS22018.1]
  EQJ08_11105 (BshA) [QAS20845.1]
  EQJ08_18195 (fragment) [QAS22147.1]
  EQJ08_18115 [QAS22799.1]
  EQJ08_18190 [QAS22146.1]
  EQJ08_15465 [QAS21662.1]
  EQJ08_17505 [QAS22020.1]
GT5
  EQJ08_15500 (GlgA) [QAS21669.1]
GT8
  EQJ08_19660 [QAS22421.1]
GT26
  EQJ08_18235 [QAS22155.1]
GT28
  EQJ08_10805 [QAS20790.1]
  EQJ08_07190 (fragment) [QAS20112.1]
  EQJ08_08185 (MurG) [QAS20304.1]
GT35
  EQJ08_15495 [QAS21668.1]
GT51
  EQJ08_05435 [QAS19784.1]
  EQJ08_19180 [QAS22331.1]
  EQJ08_11035 [QAS20832.1]
  EQJ08_15925 [QAS21725.1]
GT119
  EQJ08_19500 [QAS22391.1]
  EQJ08_08180 (SpovE) [QAS20303.1]
  EQJ08_07995 [QAS20267.1]
GT122
  EQJ08_17490 [QAS22017.1]
GTnc
  EQJ08_19360 [QAS22363.1]
  EQJ08_03910 [QAS19512.1]
  EQJ08_03920 [QAS19514.1]
PL1
  EQJ08_04035 [QAS19536.1]
  EQJ08_10040 [QAS20652.1]
PL3
  EQJ08_17815 [QAS22075.1]
PL9
  EQJ08_18615 [QAS22229.1]
PL11
  EQJ08_03785 [QAS19488.1]
  EQJ08_03780 [QAS19487.1]
PL26
  EQJ08_03800 [QAS19490.1]
CE4
  EQJ08_05195 [QAS19741.1]
  EQJ08_08950 [QAS20455.1]
  EQJ08_04235 (PdaA) [QAS19575.1]
  EQJ08_00940 (PdaB) [QAS18993.1]
  EQJ08_06510 [QAS19980.1]
  EQJ08_02905 [QAS19328.1]
CE7
  EQJ08_01855 [QAS19149.1]
CE9
  EQJ08_17845 (NagA) [QAS22081.1]
CE12
  EQJ08_03790 [QAS19489.1]
  EQJ08_20025 [QAS22492.1]
  EQJ08_03765 [QAS19484.1]
CE14
  EQJ08_11110 (Bshb1) [QAS20846.1]
CBM34+GH13
  EQJ08_17640 [QAS22042.1]
CBM48+GH13
  EQJ08_15515 (GlgB) [QAS21672.1]
CBM50
  EQJ08_06900 [QAS20057.1]
  EQJ08_12935 [QAS21190.1]
  EQJ08_13965 [QAS21375.1]
  EQJ08_14110 [QAS21404.1]
  EQJ08_11385 [QAS20899.1]
  EQJ08_07575 [QAS22723.1]
  EQJ08_07425 [QAS20158.1]
  EQJ08_06835 [QAS20045.1]
  EQJ08_06695 [QAS20017.1]
CBM50+CBM50
  EQJ08_10335 [QAS20700.1]
CBM50+CBM50+CBM50
  EQJ08_05080 [QAS19719.1]
CBM50+CBM50+CBM50+CBM50
  EQJ08_10450 [QAS20721.1]
CBM50+CBM50+CBM50+CBM50+CBM50
  EQJ08_05055 [QAS19714.1]
CBM50+CBM50+GH18
  EQJ08_00110 [QAS18854.1]
  EQJ08_03110 [QAS19367.1]
CBM63
  EQJ08_10030 [QAS20650.1]
CBM68+CBM48+GH13
  EQJ08_14990 (PulA) [QAS21573.1]